IL18 signaling
Organism: Sus scrofa. WikiPathways WP4754.
This pathway was inferred from Homo sapiens pathway WP4754.gpml (WP4754_r139833) with a 85.0% conversion rate.
Classified as: interleukin-1 signaling pathway; Interleukin mediated signaling pathway; signaling pathway in the adaptive immune response; oxidative phosphorylation pathway

Interleukin-18 (IL-18) is a member of the IL-1 family of cytokines and was initially described as an IFN-γ-inducing factor derived from anti-CD3-stimulated T-helper (Th)1 cells. IL-18 plays a significant role in the activation of hematopoietic cell types mediating both Th1 and Th2 responses and is the primary inducer of interferon-γ in these cells. The biological activity of IL-18 is mediated through its binding to the IL-18 receptor complex and activation of nuclear factor-κB (NF-κB), culminating in the production and release of several cytokines, chemokines, and cellular adhesion molecules. In certain cell types, IL-18 also activates mitogen-activated protein kinases (MAPKs) and phosphoinositide 3-kinase/ AKT serine/threonine kinase (PI3K/AKT) signaling modules leading to the production and release of proinflammatory cytokines. IL-18-mediated signaling acts as one of the vital components of the immunomodulatory cytokine networks involved in host defense, inflammation, and tissue regeneration. Albeit its biomedical importance, a comprehensive resource of IL-18 mediated signaling pathway is currently lacking. In this study, we report on the development of an integrated pathway map of IL-18/IL-18R signaling. The pathway map was developed through literature mining from published literature based on manual curation guidelines adapted from NetPath and includes information on 16 protein-protein interaction events, 38 enzyme-catalysis events, 12 protein translocation events, 26 activations/inhibition events, transcriptional regulators, 230 gene regulation events and 84 induced protein expression events.

How the pathway is wired (the order is not curated; it follows the arrows of the diagram):
1. IRAK1 {P} -> IRAK4 (dashed line)
2. IRAK4 -> TRAF6 (dashed line)
3. TRAF6 -> MAP3K7 {P} (dashed line)
4. TRAF6 -> MAP2K7 (dashed line)
5. MAP3K7 {P} -> IKBKB {P} (dashed line)
6. MAP3K7 {P} -> CHUK {P} (dashed line)
7. MAP3K7 {P} -> PRKAA1 {T172} (dashed line)
8. IKBKB {P} -> NFKBIA {P} (dashed line)
9. IKBKB {P} -> HSPB1 {P} (dashed line)
10. NFKBIA {P} -> NFKB1 (dashed line)
11. NFKBIA {P} -> RELA {S536, S276} (dashed line)
12. NFKB1 -> CSN2 {P} (dashed line)
13. NFKB1 -> CFLAR (dashed line)
14. NFKB1 -> NFKB1 (dashed line)
15. NFKB1 -> CXCL2 RNA (dashed line)
16. NFKB1 -> MMP13 RNA (dashed line)
17. CSN2 {P} -> GSK3B {S9} (dashed line)
18. GSK3B {S9} -> CTNNB1 (dashed line)
19. CTNNB1 -> CTNNB1 (dashed line)
20. RELA {S536, S276} -> RELA (dashed line)
21. RELA {S536, S276} -> CXCL2 RNA (dashed line)
22. RELA -> MMP1 RNA (dashed line)
23. HSPB1 {P} -> CYCS (LOC100519295) (dashed line)
24. CYCS (LOC100519295) -> CASP3 (dashed line)
25. CYCS (LOC100519295) -> CYCS (LOC100519295) [mitochondria] (dashed line)
26. CYCS (LOC100519295) [mitochondria] -> CYCS (LOC100519295) (dashed line)
27. CHUK {P} -> NFKBIA {P} (dashed line)
28. MAP2K7 -> MAPK9 {Y182, T180} (dashed line)
29. MAP2K7 -> MAPK8 {Y185, T183} (dashed line)
30. MAP2K7 -> MAPK3 {T202} (dashed line)
31. MAP2K7 -> MAPK1 {Y204} (dashed line)
32. MAPK9 {Y182, T180} -> JUN RNA (dashed line)
33. MAPK8 {Y185, T183} -> BID (dashed line)
34. MAPK8 {Y185, T183} -> SP1 (dashed line)
35. MAPK8 {Y185, T183} -> JUN RNA (dashed line)
36. BID -> BAX (dashed line)
37. BAX -> BAX [mitochondria] (dashed line)
38. BAX -> PTGS2 RNA (dashed line)
39. BAX [mitochondria] -> CYCS (LOC100519295) [mitochondria] (dashed line)
40. MAPK3 {T202} -> RPS6KB1 {T389} (dashed line)
41. RPS6KB1 {T389} -> RPS6 {S235, S236, S240, S244} (dashed line)
42. RPS6 {S235, S236, S240, S244} -> VEGFA RNA (dashed line)
43. MAPK1 {Y204} -> LCK {P} (IL-1 stimulates the recruitment of IRAK1 to IL-1 receptor complex, followed by interaction of activated IRAK1 with TRAF6 in 293T cells, leading to NFKB activation.)
44. LCK {P} -> PIK3R1 {P} (dashed line)
45. LCK {P} -> PRKCA {P} (dashed line)
46. PIK3R1 {P} -> AKT1 {T308, S473} (dashed line)
47. PIK3R1 {P} -> PRKCA {P} (dashed line)
48. AKT1 {T308, S473} -> PRKAA1 {T172} (dashed line)
49. AKT1 {T308, S473} -> RPS6KB1 {T389} (dashed line)
50. AKT1 {T308, S473} -> NFKB1 (dashed line)
51. IL18 -> IL-18BP (IL-1 stimulates the interaction of MAP3K3 and TRAF6 in mouse embryonic fibroblasts(MEF) cells.; RING and zinc finger domains of TRAF6 were involved in the activation of MEKK3)
52. IL18 -> SLC12A3 (IL-1 stimulates the recruitment of IRAK1 to IL-1 receptor complex, followed by interaction of activated IRAK1 with TRAF6 in 293T cells, leading to NFKB activation.)
53. IL37 -> IL18R1 (IL-1 stimulates the recruitment of IRAK1 to IL-1 receptor complex, followed by interaction of activated IRAK1 with TRAF6 in 293T cells, leading to NFKB activation.)
54. IL18R1 is linked to MAPK9 {Y182, T180} + SRC {Y419, Y139} + GATA1 + MAPK14 {Y182, T180} + PRKCD {P}
55. IL18R1 -> SLC12A3 (IL-1 stimulates the recruitment of IRAK1 to IL-1 receptor complex, followed by interaction of activated IRAK1 with TRAF6 in 293T cells, leading to NFKB activation.)
56. IL18R1 -> NCF2 + ACACB {S79} [mitochondria] + PTEN {P} + FAS + TNF + STAT3 {Y705} + RAF1 {Y361, Y360} + GRIN2B {P} + FASLG + TNFRSF1A + NCF1 + TP53 + PIK3R1 {P} (dashed line)
57. IL18R1 -> NOX1 (IL-1 stimulates the recruitment of IRAK1 to IL-1 receptor complex, followed by interaction of activated IRAK1 with TRAF6 in 293T cells, leading to NFKB activation.)
58. IL18R1 -> MYD88 (IL-1 stimulates the recruitment of IRAK1 to IL-1 receptor complex, followed by interaction of activated IRAK1 with TRAF6 in 293T cells, leading to NFKB activation.)
59. IL18R1 -> IRAK1 {P} (IL-1 stimulates the recruitment of IRAK1 to IL-1 receptor complex, followed by interaction of activated IRAK1 with TRAF6 in 293T cells, leading to NFKB activation.)
60. IL18R1 -> TICAM2 (IL-1 stimulates the recruitment of IRAK1 to IL-1 receptor complex, followed by interaction of activated IRAK1 with TRAF6 in 293T cells, leading to NFKB activation.)
61. NCF2 -> NCF2 (dashed line)
62. MYD88 -> IRAK4 (dashed line)
63. MYD88 -> TICAM2 (IL-1 stimulates the recruitment of IRAK1 to IL-1 receptor complex, followed by interaction of activated IRAK1 with TRAF6 in 293T cells, leading to NFKB activation.)
64. IRAK1 {P} -> TRAF6 (IL-1 stimulates the recruitment of IRAK1 to IL-1 receptor complex, followed by interaction of activated IRAK1 with TRAF6 in 293T cells, leading to NFKB activation.)
65. FAS -> CASP8 (IL-1 stimulates the recruitment of IRAK1 to IL-1 receptor complex, followed by interaction of activated IRAK1 with TRAF6 in 293T cells, leading to NFKB activation.)
66. FAS -> BAD RNA {S136} (dashed line)
67. CASP8 -> BID (dashed line)
68. BAD RNA {S136} -> BAX (dashed line)
69. BAD RNA {S136} -> BAD RNA (dashed line)
70. PM <-> CY
71. IL18RAP -> NOX1 (IL-1 stimulates the recruitment of IRAK1 to IL-1 receptor complex, followed by interaction of activated IRAK1 with TRAF6 in 293T cells, leading to NFKB activation.)
72. IL18RAP -> TICAM2 (IL-1 stimulates the recruitment of IRAK1 to IL-1 receptor complex, followed by interaction of activated IRAK1 with TRAF6 in 293T cells, leading to NFKB activation.)
73. NCF1 -> NCF1 (dashed line)
74. PRKCD {P} -> MAPK8 {Y185, T183} (dashed line)
75. RAF1 {Y361, Y360} -> MAP2K7 (dashed line)
76. MAPK14 {Y182, T180} -> MEF2A (dashed line)
77. MAPK14 {Y182, T180} -> ATF3 RNA {T71} (dashed line)
78. MAPK14 {Y182, T180} -> JUN RNA (dashed line)
79. MEF2A -> PTGS2 RNA (dashed line)
80. ATF3 RNA {T71} -> BCL2 RNA (dashed line)
81. ATF3 RNA {T71} -> CCNA2 RNA (dashed line)
82. ATF3 RNA {T71} -> CCNB2 RNA (dashed line)
83. vesicle is linked to Ligand
84. PTEN {P} -> PIK3R1 {P} (dashed line)
85. TP53 -> PRKAA1 {T172} (dashed line)
86. TP53 -> BAX (dashed line)
87. Protein <-> PM
88. PRKCB {P} -> BAX (dashed line)
89. PRKCB {P} -> GSK3A {S21} (dashed line)
90. PRKCB {P} -> CTNNB1 (dashed line)
91. PRKCB {P} -> GSK3B {S9} (dashed line)
92. CY <-> MT [mitochondria]
93. PARP1 -> NFKB1 (dashed line)
94. STAT3 {Y705} -> STAT3 (dashed line)
95. NFATC4 {S676} -> NFATC4 (dashed line)
96. CY <-> NU
97. GSK3B -> GSK3B {S9} (dashed line)
98. ELAVL1 -> ELAVL1 (dashed line)
99. ELAVL1 -> IMP3 (IL-1 stimulates the recruitment of IRAK1 to IL-1 receptor complex, followed by interaction of activated IRAK1 with TRAF6 in 293T cells, leading to NFKB activation.)
100. IMP3 -> IMP3 (dashed line)
101. IL10 RNA -> Regulates NK cell activity during Listeria infection (dashed line)
102. FAS RNA -> Activation of intrinsic and extrinsic proapoptotic signaling (dashed line)
103. Tight-junction proteins -> Enhances breast cancer cell migration (dashed line)
104. FADD RNA -> Activation of intrinsic and extrinsic proapoptotic signaling (dashed line)
105. Immune process proteins -> Induces inflammatory response (dashed line)
106. Matrix metalloproteases -> induces ECM degradation and cardiac remodeling (dashed line)
107. Interleukins -> Promotes Th1 response (dashed line)
108. Cell adhesion molecules -> Increases intestinal hyperpermeability and microbial translocation (dashed line)
109. IFNG RNA -> Induces NK cells and Th1 response (dashed line)
110. Cell cycle regulators -> Augments liver cell proliferation (dashed line)
111. Metabolic enzymes -> Mucosal mast cell induced Th2 response (dashed line)
112. Others -> Mucosal mast cell differentiation Mucosal mast cell induced Th2 response (dashed line)
113. Cell death regulators -> Pro-apoptotic reponse (dashed line)

Also drawn, without a connecting line: Protein

Members (278): IRAK1, LOC100519295, TRAF6, IL18RAP, IL18, BAX, IL18R1, MAPK1, CASP8, NOX1, TICAM2, SLC12A3, LCK, NFKB1, NCF1, NCF2, IMP3, ELAVL1, CTNNB1, GSK3B, CCL2, CCL3, CCL4, RNF121, IFNG, MMP1, MMP8, MMP14, MMP13, MMP9, MMP2, LTB, IL13, TIMP3, TIMP1, PTX3, IER3, TP53, LOC100736765, IL17RC, TRPM7, DEK, FOXN3, PRCC, HSPB8, CCL5, BTG2, TNIP3, CCL1, TMEM165, BIN1, TSHZ1, MBTPS1, PTPN7, PHF20, TRPC2, MTCH1, HPS1, SLC4A7, AARS1, UCK1, ZNF219, NSMF, KCNH2, PPP1R13L, PLOD3, MEPCE, ARFGAP2, RASA3, TRPC4AP, PTMS, EEF2, TRAF1, FAS, FADD, TNFSF11, TNFRSF11B, TNFAIP2, TNFAIP3, TNF, FASLG, CLDN12, CLDN4, CLDN3, CLDN1, CLDN15, JUN, RUNX2, FOS, IRF6, KLF2, LOC100622590, BAD, BCL2, BCL2L1, PTEN, PTPRZ1, CCNB2, CCNA2, CDK5R2, PLA2G7, NACA, EPB41, SYT10, ZNF444, RUSC1, CCDC9, FAM110A, ITM2C, GRN, ATF3, NFKBIA, NFKBIE, REL, NFKB2, RELA, NFKBIZ, AKT1, MAPK3, CREB1, MAPK14, PIK3R1, ELK1, MAPK8, CHUK, IKBKB, RPS6, SRC, HSPB1, CSN2, MAP3K7, GSK3A, ACACB, GRIN2B, PRKCA, PRKCB, RAF1, TNFRSF1A, MEF2A, CEBPB, GATA1, SP1, CFLAR, BID, CASP3, IRF1, MAPK9, MYD88, IL1B, IL2RA, IL10, IL12B, IL9, IL6, CCL19, CCL20, CXCL16, CXCL2, CCL18, CXCL8, NR1H3, ABHD16A, TACR1, SDC4, RGS16, SOCS3, EPS8, GRM7, NR4A1, SEMA6D, HCAR2, SEMA6C, ARF6, RXRB, RPTOR, S1PR4, LOC100511343, CD83, CD81, VEGFA, CCN4, BMP2, HDGF, NOS2, LONP2, NFATC4, BSG, FN1, CNTN2, ICAM1, SPP1, ITGA2B, COL1A1, COL3A1, COL1A2, DES, MYH7, ACTA1, TMSB4X, ACTA2, SNTB1, LOC110257071, LMNB2, KLC1, TF, RAE1, B2M, ABCF1, ARL4D, TOMM40, RANGAP1, PKN1, KITLG, BAZ1B, STK40, HDAC3, USP5, FBXW7, ADIPOQ, NR0B2, NDUFC1, ZDHHC7, GPAT4, HMOX1, ENO1, UGGT1, PYGB, LARS2, PLCG1, APBA2, ADAMTS5, STOML1, ZC3H12A, ZNF143, FAM186B, NRN1, SPON1, STMN1, RPS11, NPPB, LOC100516036, FUT1, CA11, ANP32A, LRRFIP1, NCAPH2, ZBTB7A, RND2, ALS2, ARFGAP1, PRM1, KIFC3, PWWP3A, CENPB, HOXD8, BPGM, ACADS, CPT1A, HADH, PTGS2, PPT2, ACOD1, COX17, ECH1, TGM2, PLD1, PIGT, ARG1, IRAK4, MAP2K7, STAT3, PRKAA1, PARP1, RPS6KB1, ULBP1, RFX5, TBX21, PRKCD

Diagram labels: IL-18 Signaling Pathway; PLASMA MEMBRANE; LEGEND; mRNA; Protein; Label; Enzyme complex; Auto catalysis; Proteolytic cleavage; Induced catalysis; Induced activation; Induced inhibition; Translocation; Plasma membrane; Cytoplasm; Extracellular; Endosome; Endoplasmic reticulum; Golgi apparatus; Mitochondrion; Nucleus; MITOCHONDRIA; CYTOPLASM; NUCLEUS; MMP inhibitors; Chemokines; Transcription factors; Signaling proteins; NFKB family; Transport proteins; mRNA splicing; Protein synthesis; Oxidative stress; Uncategorized; Hormones; TNF family; Cytokines; Ion channels; Structural proteins; CDs; Growth factors; Deacetylases and Ubiquitinases; Phosphatases; Kinases; Protein-modifying enzymes
References:
- Rex DAB et al. (2019) A comprehensive pathway map of IL-18-mediated signalling. J Cell Commun Signal. PMID 31863285